Chlamydomonas reinhardtii: enzymatic reactions outside pathways, EC 4.6

Source: ChlamyCyc

Reactions:
- FAD => AMP + riboflavin cyclic-4',5'-phosphate (EC 4.6.1.15; RXN-11695)
   enzyme: FAD-AMP lyase (cyclizing), encoded by Cre13.g607450; evidence: computational
- ATP <=> cyclic-AMP + diphosphate (EC 4.6.1.1; ADENYLATECYC-RXN)
   enzyme: adenylate cyclase, encoded by Cre17.g741400, Cre12.g535050, Cre14.g629840, Cre03.g207750, Cre16.g677550, Cre09.g402589, Cre03.g182200, Cre09.g391050, Cre09.g394900, Cre09.g397882, Cre07.g346000, Cre03.g175650, Cre03.g202202, Cre03.g192450, Cre16.g676800, Cre10.g447700, Cre03.g177400, Cre03.g162900, Cre07.g356500, Cre02.g081800, Cre02.g085750, Cre09.g396698, Cre03.g201450, Cre08.g373688, Cre10.g451250, Cre06.g278110, Cre12.g533500, Cre08.g360450, Cre06.g300500, Cre01.g018550, Cre14.g628600, Cre03.g202350, Cre10.g437800, Cre12.g533700, Cre01.g025700, Cre10.g427900, Cre04.g226700, Cre01.g034200, Cre14.g624450, Cre17.g729400, Cre10.g464800, Cre06.g269200, Cre02.g090000, Cre06.g297082, Cre10.g465300, Cre03.g194900, Cre16.g677050, Cre12.g488752, Cre03.g203451, Cre13.g607100, Cre11.g467651, Cre07.g356550, Cre15.g635000, Cre09.g402738, Cre02.g103200, Cre10.g427950, Cre01.g015103, Cre17.g729350, Cre07.g313650, Cre07.g356450, Cre01.g019300; evidence: computational
- 6-(α-D-glucosaminyl)-1-phosphatidyl-1D-myo-inositol + H+ <=> 6-(α-D-glucosaminyl)-1D-myo-inositol 1,2-cyclic phosphate + a 1,2-diacyl-sn-glycerol + H+ (EC 4.6.1.14; 3.1.4.47-RXN)
   enzyme: Glycosylphosphatidylinositol diacylglycerol-lyase, encoded by Cre08.g377050; evidence: computational
- GTP => cyclic-GMP + diphosphate (EC 4.6.1.2; GUANYLCYC-RXN)
   enzyme: Guanylate cyclase, encoded by Cre15.g643503, Cre07.g325720, Cre13.g564800, Cre14.g629150, Cre12.g518350, Cre16.g679850, Cre14.g628533, Cre13.g603350, Cre10.g457450, Cre14.g616550, Cre02.g091950, Cre14.g628850, Cre03.g199250, Cre06.g290200, Cre07.g320750, Cre16.g688638, Cre16.g682552, Cre03.g200800, Cre13.g591600, Cre08.g358571, Cre13.g574400, Cre05.g237800, Cre16.g671700, Cre13.g607150, Cre02.g115450, Cre09.g387200, Cre01.g020850, Cre14.g612200, Cre03.g149600, Cre02.g074758, Cre07.g320700, Cre07.g321150, Cre02.g117000, Cre11.g467678, Cre01.g030500, Cre06.g259500, Cre16.g649050, Cre12.g548050, Cre09.g388650, Cre10.g463750, Cre12.g520100, Cre02.g146450, Cre16.g688901, Cre02.g074800, Cre09.g412600, Cre05.g246150, Cre04.g223350, Cre16.g678551, Cre12.g547351, Cre06.g260550, Cre10.g431250, Cre12.g489900, Cre02.g085100, Cre14.g612950, Cre13.g607200, Cre02.g141986, Cre06.g260750, Cre14.g629241, Cre11.g477400, Cre07.g321000, Cre13.g606250, Cre09.g387350, Cre02.g100450, Cre05.g236650, Cre02.g100500, Cre11.g479000, Cre12.g527700, Cre12.g550550, Cre07.g348650, Cre14.g616450, Cre01.g053450, Cre02.g093550, Cre01.g021700; evidence: computational
